A KEGG organism pathway
Organism: Myotis daubentonii (Daubenton's bat) (Eukaryotes > Animals > Mammals > Chiroptera)
Derived from the reference map by orthology, which does not show that the pathway is active here.

[Reaction sequence 1 (genes listed for only part of it)]
1. D-Glucose 1-phosphate => UDP-glucose. UTP + D-Glucose 1-phosphate <=> Diphosphate + UDP-glucose (R00289, EC 2.7.7.9). Catalysed by UTP--glucose-1-phosphate uridylyltransferase: UGP2 (132213306).
2. UDP-glucose => Amylose. UDP-glucose + Amylose <=> UDP + Amylose (R00292, EC 2.4.1.11). Catalysed by glycogen synthase: GYS1 (132216621), GYS2 (132227365); glycogenin: GYG2 (132224876), GYG1 (132230560).
3. From the substrate of step 1: D-Glucose 1-phosphate => ADP-glucose. Reaction R00948. No gene is listed for this step.
4. ADP-glucose => Amylose. Reaction R02421. No gene is listed for this step.
5. Amylose <=> Starch (R02110, EC 2.4.1.18). Catalysed by 1,4-alpha-glucan branching enzyme: GBE1 (132230506).

[Reaction sequence 2]
1. Starch => D-Glucose 1-phosphate. Starch + Orthophosphate <=> Amylose + D-Glucose 1-phosphate (R02111, EC 2.4.1.1). Catalysed by glycogen phosphorylase: PYGL (132234795), PYGB (132239283), PYGM (132241460); glycogen debranching enzyme: AGL (132220915).
2. D-Glucose 1-phosphate <=> D-Glucose 6-phosphate (R08639, EC 5.4.2.2). Catalysed by phosphoglucomutase: PGM1 (132230986).

[Further reactions]
D-Glucose => D-Glucose 6-phosphate. ATP + D-Glucose <=> ADP + D-Glucose 6-phosphate (R00299, EC 2.7.1.1, 2.7.1.2). Catalysed by hexokinase: HK2 (132213166), HK1 (132214882), HKDC1 (132214883), HK3 (132235583); glucokinase: GCK (132211242).
D-Glucose 6-phosphate => D-Glucose. D-Glucose 6-phosphate + H2O <=> D-Glucose + Orthophosphate (R00303, EC 3.1.3.9). Catalysed by glucose-6-phosphatase: G6PC1 (132218687), G6PC3 (132218719), G6PC2 (132238566).
alpha,alpha-Trehalose => D-Glucose. alpha,alpha-Trehalose + H2O <=> 2 D-Glucose (R00010, EC 3.2.1.28). Catalysed by alpha,alpha-trehalase: TREH (132240491).
D-Glucose 6-phosphate <=> D-Fructose 6-phosphate (R00771, EC 5.3.1.9). Catalysed by glucose-6-phosphate isomerase: GPI (132217043).
D-Glucose 1-phosphate => alpha-D-Glucose 1,6-bisphosphate. 3-Phospho-D-glyceroyl phosphate + D-Glucose 1-phosphate <=> 3-Phospho-D-glycerate + alpha-D-Glucose 1,6-bisphosphate (R01660, EC 2.7.1.106). Catalysed by glucose-1,6-bisphosphate synthase: PGM2L1 (132240800).
Cellobiose => D-Glucose. Cellobiose + H2O <=> 2 D-Glucose (R00306, EC 3.2.1.21). Catalysed by beta-glucosidase: 132220790.
Cellodextrin => Cellobiose + D-Glucose. Cellodextrin + (n-2) H2O <=> (n-2) D-Glucose + Cellobiose (R02887, EC 3.2.1.21). Catalysed by beta-glucosidase: 132220790.
Starch => D-Glucose. Starch + H2O <=> D-Glucose + Starch (R01790, EC 3.2.1.3). Catalysed by maltase-glucoamylase: 132211347, MGAM (132242847).
Starch <=> Dextrin + Maltose (R02112, EC 3.2.1.1). Catalysed by alpha-amylase: 132220537.
Maltose => D-Glucose. Maltose + H2O <=> 2 D-Glucose (R00028, EC 3.2.1.20). Catalysed by alpha-glucosidase: 132227447; maltase-glucoamylase: 132211347, MGAM; lysosomal alpha-glucosidase: GAA (132219178); neutral alpha-glucosidase C: GANC (132238591).
Dextrin => D-Glucose. Dextrin + H2O <=> D-Glucose + Dextrin (R01791, EC 3.2.1.10, 3.2.1.3). Catalysed by sucrase-isomaltase: SI (132229150); maltase-glucoamylase: 132211347, MGAM.
Maltodextrin => Maltose. Maltodextrin + H2O <=> Maltose (R11262, EC 3.2.1.1). Catalysed by alpha-amylase: 132220537.
UDP-glucose => D-Glucose 1-phosphate. UDP-glucose + H2O <=> UMP + D-Glucose 1-phosphate (R00287, EC 3.6.1.9). Catalysed by ectonucleotide pyrophosphatase/phosphodiesterase family member 1/3: ENPP3 (132236889), ENPP1 (132236891).
Sucrose => D-Glucose + D-Fructose. Sucrose + H2O <=> D-Fructose + D-Glucose (R00801, EC 3.2.1.10, 3.2.1.20, 3.2.1.48). Catalysed by alpha-glucosidase: 132227447; sucrase-isomaltase: SI; maltase-glucoamylase: 132211347, MGAM; lysosomal alpha-glucosidase: GAA; neutral alpha-glucosidase C: GANC.
D-Fructose => D-Fructose 6-phosphate. ATP + D-Fructose <=> ADP + D-Fructose 6-phosphate (R00760, EC 2.7.1.1). Catalysed by hexokinase: HK2, HK1, HKDC1, HK3.
Isomaltose => D-Glucose. Isomaltose + H2O <=> alpha-D-Glucose + D-Glucose (R01718, EC 3.2.1.10). Catalysed by sucrase-isomaltase: SI.
beta-D-Glucoside => D-Glucose. beta-D-Glucoside + H2O <=> D-Glucose + ROH (R03527, EC 3.2.1.21). Catalysed by beta-glucosidase: 132220790.

[Other genes on the map]
PGM2 (132220411): phosphoglucomutase / phosphopentomutase [K15779; EC 5.4.2.2, 5.4.2.7]

This pathway is Starch and sucrose metabolism - Myotis daubentonii (Daubenton's bat).
KEGG pathway mdt00500
Class: Metabolism > Carbohydrate metabolism

[Modules complete in this genome]
Glycogen degradation, glycogen => glucose-6P (M00855)
Glycogen biosynthesis, glucose-1P => glycogen/starch (M00854)
